Organism: Arabidopsis thaliana
Source: PlantRegMap
Method: promoter motif matches that lie in conserved elements or pass the FunTFBS conservation filter

Targets with a functional binding site (FunTFBS) (596):
2-Cys Prx B, ABCE3, ABCG8, ABCI17, ABI4, ACP3, ADNT1, AGO6, ALDH5F1, AN, AP1, APC7, APG10, ARAC9, ARC5, ARO1, AT1G01725, AT1G01920, AT1G01930, AT1G01940, AT1G02960, AT1G03070, AT1G03910, AT1G04945, AT1G05136,
AT1G05840, AT1G07025, AT1G07119, AT1G08410, AT1G08845, AT1G11010, AT1G11020, AT1G11510, AT1G11640, AT1G11990, AT1G12020, AT1G12050, AT1G14230, AT1G14310, AT1G14345, AT1G14600, AT1G14970, AT1G14990, AT1G15825, AT1G15830, AT1G16270, AT1G16430, AT1G18560, AT1G18680, AT1G19230,
AT1G20060, AT1G20065, AT1G20290, AT1G20580, AT1G21160, AT1G21528, AT1G23410, AT1G23700, AT1G24420, AT1G24822, AT1G24851, AT1G25180, AT1G25240, AT1G25360, AT1G26470, AT1G29240, AT1G29250, AT1G30910, AT1G32420, AT1G33030, AT1G34020, AT1G43245, AT1G47900, AT1G48650, AT1G50530,
AT1G52550, AT1G56180, AT1G56190, AT1G56345, AT1G56350, AT1G58684, AT1G58983, AT1G59359, AT1G60080, AT1G61770, AT1G62970, AT1G65550, AT1G66000, AT1G67780, AT1G67792, AT1G68862, AT1G69070, AT1G69300, AT1G71780, AT1G72090, AT1G73470, AT1G73885, AT1G73940, AT1G74240, AT1G76960,
AT1G77040, AT1G77170, AT1G80550, AT2G01060, AT2G01820, AT2G02023, AT2G02030, AT2G03130, AT2G07746, AT2G07756, AT2G10020, AT2G10608, AT2G10920, AT2G13422, AT2G16760, AT2G18090, AT2G18400, AT2G18410, AT2G19410, AT2G20030, AT2G20060, AT2G21680, AT2G21720, AT2G23070, AT2G23118,
AT2G23120, AT2G23321, AT2G25200, AT2G25800, AT2G27660, AT2G28200, AT2G28480, AT2G29770, AT2G29780, AT2G29800, AT2G30560, AT2G30670, AT2G30760, AT2G31410, AT2G31920, AT2G31985, AT2G32090, AT2G32160, AT2G32170, AT2G34450, AT2G34460, AT2G35040, AT2G35050, AT2G35220, AT2G36240,
AT2G37035, AT2G37195, AT2G37240, AT2G37580, AT2G38250, AT2G38660, AT2G39100, AT2G39530, AT2G39640, AT2G40430, AT2G41225, AT2G43370, AT2G43800, AT2G44198, AT2G44200, AT2G44640, AT2G44730, AT2G44735, AT2G45023, AT2G45030, AT2G45700, AT2G45860, AT2G46160, AT2G46230, AT2G46630,
AT2G46910, AT2G47660, AT3G01790, AT3G01800, AT3G01820, AT3G01930, AT3G02080, AT3G02330, AT3G02340, AT3G03230, AT3G03320, AT3G04350, AT3G04560, AT3G04590, AT3G04820, AT3G04830, AT3G05350, AT3G06180, AT3G06962, AT3G07215, AT3G08750, AT3G09410, AT3G10060, AT3G10680, AT3G11110,
AT3G11150, AT3G11390, AT3G11810, AT3G13700, AT3G14060, AT3G15250, AT3G15251, AT3G17740, AT3G18360, AT3G18362, AT3G19630, AT3G19940, AT3G21351, AT3G22121, AT3G23660, AT3G24516, AT3G24518, AT3G26630, AT3G26700, AT3G27825, AT3G43340, AT3G44010, AT3G44190, AT3G44400, AT3G45040,
AT3G45050, AT3G45880, AT3G49100, AT3G50130, AT3G50180, AT3G50190, AT3G51320, AT3G51325, AT3G51720, AT3G52860, AT3G53440, AT3G53890, AT3G55160, AT3G56830, AT3G57490, AT3G57900, AT3G57910, AT3G58090, AT3G59068, AT3G60480, AT3G61550, AT3G62120, AT3G62500, AT3G62810, AT4G00893,
AT4G00895, AT4G01400, AT4G02465, AT4G04614, AT4G09649, AT4G10740, AT4G10750, AT4G11730, AT4G11870, AT4G12540, AT4G14145, AT4G15390, AT4G15830, AT4G16095, AT4G16710, AT4G17760, AT4G17920, AT4G18150, AT4G19150, AT4G23820, AT4G23840, AT4G24840, AT4G25550, AT4G25660, AT4G26480,
AT4G26490, AT4G26542, AT4G27790, AT4G28020, AT4G28800, AT4G29120, AT4G29480, AT4G29490, AT4G30097, AT4G30740, AT4G30845, AT4G31150, AT4G31230, AT4G32350, AT4G33905, AT4G33985, AT4G34090, AT4G34310, AT4G35270, AT4G35730, AT4G38215, AT4G39615, AT4G39745, AT4G39986, AT5G01175,
AT5G01460, AT5G02830, AT5G05200, AT5G05210, AT5G05370, AT5G05510, AT5G05550, AT5G05670, AT5G06120, AT5G06280, AT5G07650, AT5G07760, AT5G07890, AT5G07900, AT5G08780, AT5G09560, AT5G11230, AT5G11480, AT5G11490, AT5G11840, AT5G14140, AT5G14530, AT5G14850, AT5G14900, AT5G15220,
AT5G15400, AT5G15870, AT5G16010, AT5G16220, AT5G16286, AT5G16550, AT5G16980, AT5G18180, AT5G18910, AT5G19025, AT5G19900, AT5G21020, AT5G22794, AT5G23535, AT5G24170, AT5G24980, AT5G25420, AT5G26600, AT5G27390, AT5G27400, AT5G27410, AT5G28400, AT5G28660, AT5G28740, AT5G37310,
AT5G38212, AT5G38720, AT5G38730, AT5G40500, AT5G42140, AT5G42950, AT5G43100, AT5G43590, AT5G44450, AT5G45700, AT5G46030, AT5G46160, AT5G46390, AT5G47180, AT5G48830, AT5G48835, AT5G50360, AT5G51110, AT5G53850, AT5G54860, AT5G55380, AT5G55855, AT5G58410, AT5G58620, AT5G59060,
AT5G59070, AT5G59740, AT5G60670, AT5G60730, AT5G60963, AT5G61412, AT5G61620, AT5G62580, AT5G63000, AT5G63010, AT5G63290, AT5G63300, AT5G63480, AT5G64490, AT5G65170, AT5G65207, AT5G65260, AT5G65445, AT5G65490, AT5G65495, AT5G65540, AT5G65615, AT5G66220, AT5G66230, AT5G66240,
AT5G67220, ATDAD1, ATDUF1, ATIM, ATL43, ATMG00950, ATSIK, AtSPO22, BAG6, BIO2, BRM, BSK10, CAF2, CalS7, CCD7, CER9, CESA2, CEV1, CIPK18, CIPK4, CKA3, COP1, COPT3, COQ3, CPB,
CYP81D4, CYP96A5, DAA1, DEAR2, DPMS1, DRB4, DTA4, EBS5, EDA9, ELF7, ELO3, emb1688, emb2411, emb2737, EMB2788, EMB3129, EMB3143, ENO1, ESP1, EULS3, FACE2, FHIT, FIP2, FLD, FMO1,
FRS5, GATA6, GCL2, GH9B18, GONST2, GRL, GSTF2, HAM2, HAP6, HCF153, HEN2, HPL1, Hrd1A, HSF1, HVA22K, IAA13, IDH-V, ILP1, IMS1, IPT1, KOM, LBD1, LBD19, LCBK1, LCL1,
LEJ1, LOG9, LON2, LPPbeta, LSMT-L, LWD2, MAKR1, MAML-4, MAP65-1, MAPKKK5, MED22B, MEKK1, MHX, MLO13, MLO9, MOS7, MRH2, MS3, MS5, MT2A, mtACP2, MTM1, MYB77, MYB92, MYB97,
MYBR1, NAC015, NAC077, nad4L, NAP7, NATA1, NF-YC4, NFXL2, NOXY38, OMR1, OTP43, PAB8, PABN1, PD1, PDE338, PDIL5-1, PERK12, PERK14, PERK6, PERK7, PGP10, PIE1, PKP-BETA1, PLP5, PNM1,
Pnsl5, POP4, PPa3, PRA1.B3, PRA1.E, PRA1.F4, PRA7, PRP39-2, PSK6, PTAC6, PUB23, PUM17, PUX5, PWP2, RAC2, RAPTOR1, RBL5, RBP47A, RECQL2, RFNR2, RH20, RIBA3, RLP55, ROS3, RPB5C,
RPB5E, RPL24, RPL3P, RPS10B, RRG, RRP41L, RS31a, SAD2, SAUR21, SAUR9, scpl50, SDG20, SEC8, SFC, SINAT2, SKIP5, SNM1, SOS5, SUC2, SUC8, SUT2, SWEET6, SWI3C, TAF12, TAFII15,
TAS1A, TEX1, THO2, Tic20-I, TIM13, TRI, TTN5, UBP17, UBP7, UCNL, UKL3, UNE11, VAT1, VIK, VPS35B, WIN1, WRKY65, XIB, XT2, XXT4, ZIM

Targets with a motif in a conserved element (1441):
3BETAHSD/D1, 4CL1, AAP8, AARE, ABA1, ABCB12, ABCB22, ABCB3, ABCD2, ABCG31, ABCG4, ABCI19, ABCI20, ABCI5, ABO5, ABO6, ABP1, ACA11, ACC1, AFH1, AGL30, AGL44, AGO3, AGO5, AGP16,
AGP18, AHG2, AKR2, ALDH2C4, ALDH7B4, ALE2, ALG3, AMK2, AMP1, ANTR2, AOR, APG5, APX6, AQI, ARA4, ARO4, ARP, ASA2, ASN3, ASP5, ASPGA1, AT-HF, AT-HSFA5, AT-HSFA7B, AT1G01730,
AT1G01760, AT1G01890, AT1G01910, AT1G02040, AT1G02160, AT1G02600, AT1G02740, AT1G02816, AT1G02890, AT1G03150, AT1G03370, AT1G03650, AT1G03760, AT1G03940, AT1G04390, AT1G04720, AT1G05240, AT1G05280, AT1G05720, AT1G06020, AT1G06200, AT1G06210, AT1G06470, AT1G06510, AT1G06515,
AT1G06720, AT1G06730, AT1G06960, AT1G07310, AT1G08280, AT1G08390, AT1G08710, AT1G08950, AT1G09110, AT1G09190, AT1G09230, AT1G09870, AT1G10100, AT1G10310, AT1G10650, AT1G10720, AT1G10800, AT1G10810, AT1G11125, AT1G11740, AT1G11900, AT1G11950, AT1G12030, AT1G12130, AT1G12244,
AT1G12790, AT1G13040, AT1G13610, AT1G14300, AT1G14640, AT1G14810, AT1G15190, AT1G15470, AT1G15480, AT1G15530, AT1G15900, AT1G15930, AT1G16025, AT1G16445, AT1G16790, AT1G17330, AT1G17350, AT1G18280, AT1G18540, AT1G18810, AT1G18940, AT1G19490, AT1G20070, AT1G20480, AT1G20691,
AT1G20880, AT1G21320, AT1G21327, AT1G21350, AT1G21610, AT1G21651, AT1G21770, AT1G22320, AT1G22410, AT1G22730, AT1G23220, AT1G23670, AT1G23680, AT1G23750, AT1G24350, AT1G26160, AT1G26170, AT1G26180, AT1G26660, AT1G26880, AT1G27213, AT1G27570, AT1G27750, AT1G28070, AT1G28160,
AT1G28540, AT1G28815, AT1G29030, AT1G30475, AT1G30750, AT1G30800, AT1G30890, AT1G31410, AT1G31835, AT1G32530, AT1G32610, AT1G32620, AT1G32630, AT1G33250, AT1G33330, AT1G33415, AT1G34300, AT1G35830, AT1G43000, AT1G44770, AT1G44780, AT1G44920, AT1G44960, AT1G47578, AT1G48430,
AT1G48550, AT1G48560, AT1G48820, AT1G48950, AT1G49150, AT1G49170, AT1G49650, AT1G50390, AT1G50400, AT1G50510, AT1G51580, AT1G52220, AT1G52510, AT1G52630, AT1G52930, AT1G54110, AT1G54310, AT1G54820, AT1G55930, AT1G58060, AT1G59850, AT1G60525, AT1G61255, AT1G61350, AT1G61415,
AT1G61880, AT1G62333, AT1G62421, AT1G62422, AT1G62590, AT1G62680, AT1G62780, AT1G62790, AT1G62978, AT1G63110, AT1G63290, AT1G63300, AT1G63522, AT1G63660, AT1G63810, AT1G63850, AT1G63980, AT1G64107, AT1G64140, AT1G64142, AT1G64500, AT1G64583, AT1G65020, AT1G65230, AT1G66110,
AT1G67190, AT1G68140, AT1G68568, AT1G70150, AT1G70590, AT1G70630, AT1G71210, AT1G71350, AT1G71760, AT1G71850, AT1G72175, AT1G72500, AT1G73700, AT1G73750, AT1G73820, AT1G73970, AT1G74270, AT1G74370, AT1G74448, AT1G74450, AT1G74630, AT1G75335, AT1G75810, AT1G76020, AT1G76350,
AT1G76440, AT1G76460, AT1G76590, AT1G76878, AT1G77620, AT1G77940, AT1G78250, AT1G78280, AT1G79060, AT1G79290, AT1G79890, AT1G80720, AT1G80890, AT2G01020, AT2G01070, AT2G01300, AT2G01400, AT2G01480, AT2G01710, AT2G02400, AT2G02900, AT2G03320, AT2G03470, AT2G04540, AT2G05910,
AT2G05920, AT2G06960, AT2G07706, AT2G07707, AT2G07765, AT2G07785, AT2G10550, AT2G13350, AT2G14255, AT2G17020, AT2G17030, AT2G17320, AT2G17850, AT2G17860, AT2G18780, AT2G19740, AT2G20250, AT2G20270, AT2G20330, AT2G20670, AT2G20820, AT2G20920, AT2G20970, AT2G21220, AT2G21290,
AT2G21350, AT2G21360, AT2G21780, AT2G22088, AT2G22320, AT2G22460, AT2G22530, AT2G23390, AT2G23910, AT2G24030, AT2G24370, AT2G24380, AT2G24390, AT2G24560, AT2G25640, AT2G25740, AT2G26450, AT2G26490, AT2G27330, AT2G27340, AT2G27460, AT2G27480, AT2G27505, AT2G27750, AT2G28920,
AT2G29360, AT2G29820, AT2G30350, AT2G30362, AT2G31018, AT2G31140, AT2G31600, AT2G31610, AT2G32130, AT2G32360, AT2G32415, AT2G32560, AT2G33140, AT2G33847, AT2G34190, AT2G34970, AT2G35075, AT2G35200, AT2G35490, AT2G35658, AT2G35765, AT2G35850, AT2G35859, AT2G35945, AT2G36200,
AT2G36300, AT2G36430, AT2G37310, AT2G37320, AT2G37362, AT2G37470, AT2G37585, AT2G38025, AT2G38152, AT2G38330, AT2G38510, AT2G38695, AT2G38830, AT2G39000, AT2G39260, AT2G39518, AT2G39520, AT2G39805, AT2G40010, AT2G40233, AT2G40460, AT2G40480, AT2G40660, AT2G40760, AT2G40802,
AT2G40990, AT2G41080, AT2G41670, AT2G41760, AT2G42670, AT2G43140, AT2G43480, AT2G43720, AT2G43870, AT2G43871, AT2G44040, AT2G44255, AT2G44660, AT2G44970, AT2G45260, AT2G45320, AT2G45360, AT2G45530, AT2G45870, AT2G46120, AT2G46150, AT2G46900, AT2G47020, AT2G47360, AT2G47530,
AT2G47870, AT2G48080, AT2G48100, AT3G01060, AT3G01160, AT3G01170, AT3G01360, AT3G01620, AT3G01705, AT3G01850, AT3G01940, AT3G02010, AT3G02390, AT3G02555, AT3G02560, AT3G02650, AT3G02760, AT3G03100, AT3G03150, AT3G03160, AT3G04160, AT3G04490, AT3G04780, AT3G04840, AT3G04890,
AT3G05100, AT3G05250, AT3G05545, AT3G06270, AT3G06320, AT3G06520, AT3G06610, AT3G06970, AT3G06980, AT3G07030, AT3G07055, AT3G07480, AT3G07530, AT3G08600, AT3G08910, AT3G09280, AT3G09360, AT3G09580, AT3G09720, AT3G09730, AT3G09860, AT3G10030, AT3G10180, AT3G10439, AT3G10440,
AT3G11100, AT3G11450, AT3G11460, AT3G11470, AT3G11490, AT3G11640, AT3G11800, AT3G11960, AT3G12260, AT3G12502, AT3G12540, AT3G12590, AT3G12930, AT3G12970, AT3G13223, AT3G14880, AT3G14920, AT3G15260, AT3G15280, AT3G15290, AT3G15670, AT3G15830, AT3G16010, AT3G16040, AT3G16200,
AT3G16280, AT3G16740, AT3G16990, AT3G17620, AT3G17626, AT3G18295, AT3G18680, AT3G18870, AT3G18950, AT3G18957, AT3G19360, AT3G19460, AT3G20430, AT3G21320, AT3G21371, AT3G22070, AT3G22100, AT3G22980, AT3G23700, AT3G24860, AT3G25190, AT3G25716, AT3G26360, AT3G26890, AT3G27027,
AT3G27240, AT3G27270, AT3G28420, AT3G28695, AT3G29300, AT3G29305, AT3G29310, AT3G29330, AT3G30380, AT3G41979, AT3G42660, AT3G43410, AT3G44370, AT3G44690, AT3G45770, AT3G45820, AT3G45830, AT3G46750, AT3G47010, AT3G47020, AT3G47840, AT3G47940, AT3G48208, AT3G48298, AT3G48460,
AT3G48490, AT3G48810, AT3G49370, AT3G49400, AT3G49410, AT3G49725, AT3G49910, AT3G49930, AT3G50230, AT3G50370, AT3G50540, AT3G50550, AT3G50685, AT3G50790, AT3G51000, AT3G51190, AT3G51370, AT3G51410, AT3G51980, AT3G51990, AT3G52350, AT3G52460, AT3G52960, AT3G53235, AT3G53640,
AT3G53650, AT3G53860, AT3G53870, AT3G54000, AT3G54804, AT3G54830, AT3G54930, AT3G55410, AT3G56020, AT3G56120, AT3G56360, AT3G56770, AT3G56870, AT3G57157, AT3G57570, AT3G57710, AT3G57720, AT3G58020, AT3G58110, AT3G58450, AT3G58530, AT3G58630, AT3G59980, AT3G60150, AT3G60520,
AT3G60730, AT3G61010, AT3G61680, AT3G61715, AT3G61750, AT3G61800, AT3G61810, AT3G61825, AT3G61826, AT3G62245, AT3G62360, AT3G62370, AT3G62422, AT3G62920, AT3G62950, AT3G63390, AT3G63400, AT3G63480, AT3G63540, AT4G00130, AT4G00342, AT4G01040, AT4G01290, AT4G01865, AT4G01870,
AT4G01880, AT4G01883, AT4G01897, AT4G01990, AT4G01995, AT4G02620, AT4G02820, AT4G02860, AT4G03156, AT4G03175, AT4G03540, AT4G03950, AT4G04790, AT4G05160, AT4G06534, AT4G06599, AT4G07950, AT4G08190, AT4G08455, AT4G08460, AT4G08580, AT4G09731, AT4G09830, AT4G10490, AT4G10800,
AT4G10815, AT4G11300, AT4G11985, AT4G13710, AT4G13720, AT4G14190, AT4G14358, AT4G14805, AT4G15010, AT4G15020, AT4G15520, AT4G15810, AT4G15820, AT4G15890, AT4G16215, AT4G16650, AT4G17020, AT4G17085, AT4G17360, AT4G18400, AT4G18460, AT4G18465, AT4G18740, AT4G18940, AT4G19095,
AT4G19190, AT4G20790, AT4G20920, AT4G21720, AT4G21770, AT4G22290, AT4G22580, AT4G23930, AT4G24070, AT4G24175, AT4G24860, AT4G24880, AT4G25070, AT4G25290, AT4G25410, AT4G25610, AT4G25635, AT4G25680, AT4G26055, AT4G26095, AT4G26225, AT4G26230, AT4G26540, AT4G26555, AT4G27090,
AT4G27100, AT4G27380, AT4G27510, AT4G28010, AT4G28200, AT4G28820, AT4G28830, AT4G29560, AT4G29870, AT4G30100, AT4G31020, AT4G31430, AT4G31450, AT4G31520, AT4G31530, AT4G31695, AT4G32700, AT4G33355, AT4G33760, AT4G34270, AT4G34840, AT4G35655, AT4G35985, AT4G36050, AT4G36370,
AT4G36550, AT4G36580, AT4G36600, AT4G36808, AT4G37280, AT4G37520, AT4G37530, AT4G37920, AT4G38050, AT4G38140, AT4G38495, AT4G38520, AT4G38552, AT4G38932, AT4G38950, AT4G39040, AT4G39150, AT4G39838, AT4G39925, AT4G39952, AT4G40050, AT5G01010, AT5G01780, AT5G01940, AT5G02060,
AT5G02280, AT5G02450, AT5G02570, AT5G02815, AT5G02850, AT5G02870, AT5G02890, AT5G03450, AT5G03452, AT5G03820, AT5G04440, AT5G04480, AT5G04670, AT5G04840, AT5G05180, AT5G05330, AT5G05450, AT5G05600, AT5G05910, AT5G05965, AT5G05985, AT5G06360, AT5G06560, AT5G07135, AT5G07140,
AT5G07950, AT5G07960, AT5G08110, AT5G08415, AT5G08420, AT5G08500, AT5G08540, AT5G08695, AT5G09430, AT5G09760, AT5G09830, AT5G09840, AT5G09880, AT5G09975, AT5G10130, AT5G10455, AT5G10460, AT5G10540, AT5G10660, AT5G10695, AT5G10700, AT5G10710, AT5G11280, AT5G11330, AT5G11340,
AT5G11350, AT5G11650, AT5G12120, AT5G12150, AT5G12880, AT5G13340, AT5G13760, AT5G13780, AT5G13830, AT5G14050, AT5G14080, AT5G14240, AT5G14510, AT5G14600, AT5G14680, AT5G14860, AT5G14980, AT5G15190, AT5G15340, AT5G15880, AT5G16230, AT5G16420, AT5G16860, AT5G17370, AT5G17380,
AT5G17670, AT5G18200, AT5G18661, AT5G18850, AT5G19150, AT5G19151, AT5G19300, AT5G19680, AT5G19930, AT5G19940, AT5G19950, AT5G19960, AT5G21005, AT5G21378, AT5G22150, AT5G22320, AT5G22340, AT5G22390, AT5G23520, AT5G24070, AT5G24450, AT5G24640, AT5G24740, AT5G24879, AT5G24880,
AT5G25070, AT5G25754, AT5G26890, AT5G27950, AT5G27970, AT5G27990, AT5G28750, AT5G33280, AT5G35100, AT5G35660, AT5G35945, AT5G36280, AT5G37340, AT5G37350, AT5G37930, AT5G38220, AT5G39410, AT5G39535, AT5G40300, AT5G41401, AT5G41640, AT5G41650, AT5G41690, AT5G42092, AT5G42110,
AT5G42770, AT5G42940, AT5G44230, AT5G44300, AT5G44320, AT5G44330, AT5G45360, AT5G45580, AT5G46430, AT5G47090, AT5G47360, AT5G47660, AT5G47690, AT5G48790, AT5G49110, AT5G49560, AT5G49840, AT5G49920, AT5G50460, AT5G50660, AT5G50890, AT5G51010, AT5G51140, AT5G51150, AT5G51510,
AT5G51770, AT5G52010, AT5G52370, AT5G52960, AT5G53070, AT5G53340, AT5G53360, AT5G53742, AT5G54375, AT5G55110, AT5G55210, AT5G55220, AT5G55600, AT5G56460, AT5G56530, AT5G57710, AT5G58030, AT5G58450, AT5G58480, AT5G58530, AT5G58610, AT5G58980, AT5G60590, AT5G60700, AT5G61350,
AT5G61510, AT5G61865, AT5G62060, AT5G62840, AT5G62890, AT5G63020, AT5G63070, AT5G63135, AT5G63195, AT5G63390, AT5G64670, AT5G64680, AT5G64730, AT5G65220, AT5G65305, AT5G65400, AT5G66520, AT5G66840, AT5G66860, AT5G66960, AT5G67010, AT5G67170, AT5G67411, ATCG00960, ATCG00970,
ATCG01160, ATCG01170, ATG10, ATG12A, ATKDSA2, ATL8, ATLIG4, ATM, ATMAP65-6, ATMG00140, ATMG00190, ATMG00390, ATMG00640, ATMG01275, AtNug2, atp8, atpE, ATPI4K ALPHA, ATPXG2, ATRAD17, ATRER1C1, ATS1, ATSUV3, AUG5, AUG6,
AUX1, B160, BAM7, BBM, BEE2, BETA-OHASE 2, BGLU44, BGLU46, bHLH11, BIG, BIP2, BMY2, BRX, BSK11, BSK9, BSM, BTR1L, BZIP53, c-NAD-MDH1, c-NAD-MDH2, CAB3, CAC3, CAND1, CASP2, CAT5,
CBL, CBL3, CBSX5, ccmFC, ccmFN1, CCR3, CCS, CESA9, CFM2, CGL1, CH1, CIB22, CIL, CINV2, CKB2, CLE45, CLPR1, CLPR4, CLPX, CLUB, CML37, CNGC18, COBL5, COP13, COPT2,
COS1, cpHsc70-2, CPK16, CPK18, Cpn60alpha2, CPSUFE, cPT9, CR4, CRF1, CRK24, CRR3, CRT1, CSD2, CSDP1, CSLG1, CSR1, CUL1, CXIP1, CYCD5;1, CYCP1;1, CYCP4;1, DAG2, DCL3, DD11, DECOY,
DEG2, DGAT3, DHAR1, DIC3, DIR6, DiT1, DMP7, DOT4, DPE1, DRS1, DRT102, E1 ALPHA, E2F1, EBS1, EC1.5, ECP63, EDA12, EDA6, EGY1, EHD2, EIF3C, EIF4B1, EIP9, ELC, ELF4,
ELF4-L1, EMB1303, emb1473, EMB1687, EMB1923, emb1967, emb1974, emb2731, emb2734, EMB2757, EMB2762, EMB3010, EMB3142, EME1A, ENA, ENODL16, ENODL2, ENODL7, ENODL8, ERF14, ERF38, ERO2, ET2, EXL6, EXO70B2,
EYE, FAP1, FASS, FBL17, FBS4, FC1, FEI1, FES1, Fes1C, FHY1, FLA20, FLDH, FMO GS-OX5, FOLB1, FSD3, FTRA2, ftsh10, FtsHi1, FUG1, FUS5, FYPP3, GAMMA CA3, GAUT4, GDCH, GEK1,
GG1, GI, GIP1, GLB1, GLCAK, GLR3.4, GLY2, GPCR, GRX4, GSL8, GSR 1, GSTF8, GT18, GulLO3, GUN4, GXM2, HB20, HB51, HDA14, HDH, HIT1, HIT3, HMGB2, HOS1, HOS15,
HOS3-1, HSFA7A, HSP60-2, HTB4, HUB2, HVA22H, IAA12, ICME-LIKE2, ILP1, IMD2, IMPL1, IRX12, ISPF, ITPK4, JASON, KDTA, La2, LACS6, LARP1c, LARP6c, LAX3, LBD13, LBD7, LCD, LCV1,
LFR, LFY, LGT9, LHB1B2, LHCB4.2, LHY, LOH1, LPA1, LPA3, LpxC1, LpxC4, LTO1, LTPG1, LysoPL2, MBAC1, MCCA, MEE16, MEE69, MEF19, MEF29, MEF9, MES13, MES14, MES9, MFP1,
MFP2, MGT4, MGT5, MGT7, MHK, MIR160c, MIR162b, MIR165a, MIR169b, MIR848, MIR860, MKK10, MLH1, MMH-1, MORF3, MORF6, MPK9, MRL1, MRPL11, MSH3, MSL4, MSR2, MYB11, MYB119, MYB42,
MYB5, MYB7, MYB87, MYC3, NAC070, NAGK, NDB2, NDB3, NdhN, NDL1, NEF1, NET1D, NF-YB10, NF-YB11, NF-YB2, NF-YC11, NFD4, NHL22, NHL25, NIA1, NOXY2, NRPB2, NRT2.5, NSN1, NTRB,
NUDX14, NUDX25, OASC, OCP3, OCT3, OGG1, OPT2, OPT9, ORC3, ORC4, ORC5, ORP1A, OSM34, OTC, OVA9, OXA1, p24beta2, P5CS1, PA200, PAB2, PAL1, PAO1, PAP15, PAR2, PAS2,
PCB2, PDCB5, PDE320, PDE331, PERK15, PEX1, PEX13, PEX3, PEX4, PFD6, PFK2, PFL, PGPS2, PHB4, PHR1, PHT4;2, PI-4KBETA1, PI-4KBETA2, PIPK11, PLAT3, PLL1, PLP8, PLS, PMD2, PMR5,
PnsL2, PnsL4, POR C, PP2A-1, PP7, PPa4, PPR336, PRA1.A2, PREP2, PRL1, PRMT10, PRMT3, PRP39, PRPS20, PRR9, PSAE-1, PSAE-2, PSAH2, PSAO, PTAC5, PUB17, PUB22, PUP16, PXY, RABA2b,
RABA4a, RABA4B, RAD23C, RAD54, RALF23, RAN-1, RANGAP1, RBL2, RBP45A, RDM1, RDR2, RGF1, RHB1A, RIN4, RIPK, RKF2, RLK902, RLP51, RLT2, RMA3, RPL4, RPN12a, RPS6, RPT5B, RR14,
RR17, RRP4, RTFL12, RTL1, RUS1, RUS6, RWA3, RWA4, SAR1, SBI1, SC35, SCI1, SCL28, SD3, SDH2-3, SDHAF2, SDR3, SDR5, SEC15B, SECA2, SECE1, SEF, SEN1, SERPIN1, SETH3,
SHI, SHM6, SIGC, SIP2, SK1, SK2, SK20, SK21, SKIP2, SLG1, SLP2, SLP3, SNRK2.5, SOT17, SP1L5, SPS1F, SRFR1, SRO1, SS1, STIPL1, STP9, STY46, SULA, SUVH3, SVR1,
TAF15, TCP9, TERT, TIC, TIC21, Tic22-III, TIFY10B, TIM17-1, TIM23-1, TLP11, TOC132, TOC64-V, TOC75-III, TPR16, TPR3, TRIP-1, TRM10, TRM27, TRM5, TRZ3, TSF, TSK, TWD1, UBQ5, UCH1,
UCP3, UGLYAH, UGP2, UKL4, UMAMIT23, UMAMIT42, UMAMIT43-psi, UNE2, UPL1, URED, VAB1, VAD1, VAMP712, VFB1, VFB2, VHA-E2, VHP2;2, VIIIB, VPS15, VPS20.1, VSR5, WAG1, WHY3, WLIM2a, WOX11,
WOX7, WRKY15, WRKY2, WRKY25, WRKY27, WRKY35, WRKY39, WRKY48, WTF1, XCT, XPO1B, XRN3, XTR6, XXT5, Y14, ZEU1

Regulon: AT1G71450 targets
Family: ERF
Product: Integrase-type DNA-binding superfamily protein
